EMBL GEMs Caballeronia zhejiangensis OP 1: Alanine and Aspartate Metabolism
Organism: Caballeronia zhejiangensis OP 1
10 reactions and 17 genes.
The model file names no subsystems; reactions are grouped by the subsystem or pathway that their identifiers have in BiGG, VMH, KEGG or MetaCyc, so a group may be only a fragment of its pathway.

1. Alanine racemase, EC 5.1.1.1
   L-Alanine ⇌ D-Alanine  (cytosol)
   Genes: alr

2. D-Amino acid dehydrogenase, EC 1.4.99.1
   D-Alanine + Flavin adenine dinucleotide oxidized + H2O → Flavin adenine dinucleotide reduced + Ammonium + Pyruvate  (cytosol)
   Genes: WP_034472691.1

3. L-alanine transaminase, EC 2.6.1.2
   2-Oxoglutarate + L-Alanine ⇌ L-Glutamate + Pyruvate  (cytosol)
   Genes: WP_034471327.1 or WP_034473209.1 or WP_075583568.1

4. Aspartate transaminase, EC 2.6.1.1
   2-Oxoglutarate + L-Aspartate ⇌ L-Glutamate + Oxaloacetate  (cytosol)
   Genes: WP_008341690.1 or pdxR or WP_008352952.1 or LDZ23_RS18185 or WP_034471327.1 or WP_034471348.1 or WP_034473209.1 or LDZ23_RS24995 or WP_075583568.1

5. Aspartate semialdehyde dehydrogenase  irreversible, EC 1.2.1.11
   4-Phospho-L-aspartate + H+ + Nicotinamide adenine dinucleotide phosphate - reduced → L-Aspartate 4-semialdehyde + Nicotinamide adenine dinucleotide phosphate + Phosphate  (cytosol)
   Genes: asd

6. L-asparaginase, EC 3.5.1.38
   L-Asparagine + H2O → L-Aspartate + Ammonium  (periplasm)
   Genes: WP_075583626.1

7. L-asparaginase, EC 3.5.1.38
   L-Asparagine + H2O → L-Aspartate + Ammonium  (cytosol)
   Genes: LDZ23_RS16485 or WP_075583626.1

8. Asparagine synthase (glutamine-hydrolysing), EC 6.3.5.4
   L-Aspartate + ATP + L-Glutamine + H2O → AMP + L-Asparagine + L-Glutamate + H+ + Diphosphate  (cytosol)
   Genes: WP_034470102.1

9. L-aspartate oxidase, EC 1.4.3.2
   L-Aspartate + H2O + O2 → Hydrogen peroxide + Ammonium + Oxaloacetate  (cytosol)
   Genes: WP_008351184.1

10. L-aspartase, EC 4.3.1.1
   L-Aspartate → Fumarate + Ammonium  (cytosol)
   Genes: WP_034470240.1

Genes: alr, WP_034471327.1, WP_034473209.1, WP_075583568.1, asd, LDZ23_RS16485, WP_075583626.1, WP_034470102.1, WP_008351184.1, WP_034470240.1, WP_008341690.1, pdxR, WP_008352952.1, LDZ23_RS18185, WP_034471348.1, LDZ23_RS24995, WP_034472691.1